Organism: Salvia bowleyana
Source: MapMan bin assignment (PLAZA 5.0)

3-deoxy-D-arabino-heptulosonate 7-phosphate (DAHP) synthase (2):
SalBow5G4573, SalBow6G6036

3-dehydroquinate synthase (1):
SalBow3G4284

3-dehydroquinate dehydratase and dehydrogenase (3):
SalBow1G6796, SalBow3G0572, SalBow8G4508

Kinase (3):
SalBow4G0773 SalBow4G2414 SalBow6G0726

3-phosphate (EPSP) synthase (1):
SalBow5G0834

Chorismate synthase (1):
SalBow4G1339

MapMan bin: Amino acid metabolism > biosynthesis > shikimate family > shikimate pathway
Identifier: 4.1.5.1
Parent bin: Amino acid metabolism > biosynthesis > shikimate family
Child terms with annotated genes: Amino acid metabolism > biosynthesis > shikimate family > shikimate pathway > 3-deoxy-D-arabino-heptulosonate 7-phosphate (DAHP) synthase (2); Amino acid metabolism > biosynthesis > shikimate family > shikimate pathway > 3-dehydroquinate synthase (1); Amino acid metabolism > biosynthesis > shikimate family > shikimate pathway > 3-dehydroquinate dehydratase and shikimate dehydrogenase (3); Amino acid metabolism > biosynthesis > shikimate family > shikimate pathway > shikimate kinase (3); Amino acid metabolism > biosynthesis > shikimate family > shikimate pathway > 5-enolpyruvyl-shikimate 3-phosphate (EPSP) synthase (1); Amino acid metabolism > biosynthesis > shikimate family > shikimate pathway > chorismate synthase (1)
